Histidine metabolism in Naumovozyma castellii
Subsystem of ecModel_batch_curated (Yeast-Species-GEMs, ec_Naumovozyma_castellii_GEM), a genome-scale metabolic model of Naumovozyma castellii. It holds 19 reactions and 12 genes.

reaction | equation | compartment | EC | gene rule | PMID
aldehyde dehydrogenase (3-aminopropanal, NAD) | 3-aminopropanal + H2O + NAD → beta-alanine + 2 H+ + NADH | cytoplasm | 1.2.1.3 | G0VGL4_NAUCC or G0VDN2_NAUCC | -
aldehyde dehydrogenase (acetaldehyde, NADP) | acetaldehyde + H2O + NADP(+) → acetate + 2 H+ + NADPH | cytoplasm | 1.2.1.4 | G0VCK2_NAUCC or G0VJM5_NAUCC or G0VFZ0_NAUCC | -
aldehyde dehydrogenase (acetylaldehyde, NAD) | acetaldehyde + H2O + NAD → acetate + 2 H+ + NADH | mitochondrion | 1.2.1.5 | G0VCK2_NAUCC or G0VJM5_NAUCC or G0VFZ0_NAUCC | -
aldehyde dehydrogenase (acetylaldehyde, NADP) | acetaldehyde + H2O + NADP(+) → acetate + 2 H+ + NADPH | mitochondrion | 1.2.1.5 | G0VCK2_NAUCC or G0VJM5_NAUCC or G0VFZ0_NAUCC | -
aldehyde dehydrogenase (indole-3-acetaldehyde, NAD) | H2O + indol-3-ylacetaldehyde + NAD → 2 H+ + indole-3-acetate + NADH | mitochondrion | 1.2.1.5 | G0VCK2_NAUCC or G0VJM5_NAUCC or G0VFZ0_NAUCC | -
aldehyde dehydrogenase (indole-3-acetaldehyde, NADP) | H2O + indol-3-ylacetaldehyde + NADP(+) → 2 H+ + indole-3-acetate + NADPH | cytoplasm | 1.2.1.4 | G0VCK2_NAUCC or G0VJM5_NAUCC or G0VFZ0_NAUCC | -
aldehyde dehydrogenase (indole-3-acetaldehyde, NADP) | H2O + indol-3-ylacetaldehyde + NADP(+) → 2 H+ + indole-3-acetate + NADPH | mitochondrion | 1.2.1.5 | G0VCK2_NAUCC or G0VJM5_NAUCC or G0VFZ0_NAUCC | -
aldehyde dehydrogenase (phenylacetaldehyde, NAD) | H2O + NAD + phenylacetaldehyde → 2 H+ + NADH + phenylacetic acid | cytoplasm | 1.2.1.3 | G0VDN2_NAUCC | -
Aminobutyraldehyde dehydrogenase | 4-aminobutanal + H2O + NAD → gamma-aminobutyrate + 2 H+ + NADH | mitochondrion | 1.2.1.5 | G0VCK2_NAUCC or G0VJM5_NAUCC or G0VFZ0_NAUCC | -
ATP phosphoribosyltransferase | ATP + PRPP → 5-phosphoribosyl-ATP + diphosphate | cytoplasm | 2.4.2.17 | G0VFW6_NAUCC | -
phosphoribosyl-ATP pyrophosphatase | 5-phosphoribosyl-ATP + H2O → 1-(5-phosphoribosyl)-5'-AMP + diphosphate + H+ | cytoplasm | 1.1.1.23, 3.5.4.19, 3.6.1.31 | G0VAT9_NAUCC | -
phosphoribosyl-AMP cyclohydrolase | 1-(5-phosphoribosyl)-5'-AMP + H2O → 1-(5-phospho-D-ribosyl)-5-[(5-phospho-D-ribosylamino)methylideneamino]imidazole-4-carboxamide | cytoplasm | 1.1.1.23, 3.5.4.19, 3.6.1.31 | G0VAT9_NAUCC | -
1-(5-phosphoribosyl)-5-[(5-phosphoribosylamino)methylideneamino)imidazole-4-carboxamide isomerase (No1) | 1-(5-phospho-D-ribosyl)-5-[(5-phospho-D-ribosylamino)methylideneamino]imidazole-4-carboxamide + 8.6806e-06 prot_G0V8L0 → 5-[(5-phospho-1-deoxy-D-ribulos-1-ylamino)methylideneamino]-1-(5-phospho-D-ribosyl)imidazole-4-carboxamide | cytoplasm | - | G0V8L0_NAUCC | -
Imidazole-glycerol-3-phosphate synthase | 5-[(5-phospho-1-deoxy-D-ribulos-1-ylamino)methylideneamino]-1-(5-phospho-D-ribosyl)imidazole-4-carboxamide + L-glutamine → AICAR + D-erythro-1-(imidazol-4-yl)glycerol 3-phosphate + H+ + L-glutamate | cytoplasm | 2.4.2.-, 4.1.3.- | G0VIV0_NAUCC | -
imidazoleglycerol-phosphate dehydratase (No1) | D-erythro-1-(imidazol-4-yl)glycerol 3-phosphate + 0.00010753 prot_G0VBD2 → 3-(imidazol-4-yl)-2-oxopropyl dihydrogen phosphate + H2O | cytoplasm | - | G0VBD2_NAUCC | -
histidinol-phosphate transaminase | 3-(imidazol-4-yl)-2-oxopropyl dihydrogen phosphate + L-glutamate → 2-oxoglutarate + L-histidinol phosphate | cytoplasm | 2.6.1.9 | G0V9W1_NAUCC | -
histidinol-phosphatase | H2O + L-histidinol phosphate → L-histidinol + phosphate | cytoplasm | 3.1.3.15 | G0VA81_NAUCC | -
histidinol dehydrogenase | H2O + L-histidinol + 2 NAD → 3 H+ + L-histidine + 2 NADH | cytoplasm | 1.1.1.23, 3.5.4.19, 3.6.1.31 | G0VAT9_NAUCC | -
acetaldehyde dehydrogenase | acetaldehyde + H2O + NAD → acetate + H+ + NADH | cytoplasm | 1.2.1.3 | G0VCK2_NAUCC or G0VGL4_NAUCC or G0VJM5_NAUCC or G0VFZ0_NAUCC or G0VDN2_NAUCC | -